A KEGG organism pathway
Organism: Sporosarcina oncorhynchi (Prokaryotes > Bacteria > Bacilli > Sporosarcina)
Derived from the reference map by orthology, which does not show that the pathway is active here.

## Reaction sequence 1 (genes listed for only part of it)
Step 1: Nitrate => Nitrite. Nitrite + Acceptor + H2O <=> Nitrate + Reduced acceptor (R00798, EC 1.7.99.-). Catalysed by nitrate reductase / nitrite oxidoreductase, alpha subunit: QWT69_01610; nitrate reductase / nitrite oxidoreductase, beta subunit: narH (QWT69_01615); nitrate reductase gamma subunit: narI (QWT69_01625). Alternatively: Nitrate + Hydroquinone <=> Nitrite + Quinone + H2O (R09497, EC 1.7.5.1). Catalysed by nitrate reductase / nitrite oxidoreductase, alpha subunit: QWT69_01610; nitrate reductase / nitrite oxidoreductase, beta subunit: narH; nitrate reductase gamma subunit: narI.
Step 2: Nitrite => Ammonia. Reaction R00787 or R05712. No gene is listed for this step.

## Further reactions
* L-Glutamate <=> Ammonia. L-Glutamate + NAD+ + H2O <=> 2-Oxoglutarate + Ammonia + NADH + H+ (R00243, EC 1.4.1.2). Catalysed by glutamate dehydrogenase: QWT69_10745.
* L-Glutamate <=> Ammonia. L-Glutamate + NADP+ + H2O <=> 2-Oxoglutarate + Ammonia + NADPH + H+ (R00248, EC 1.4.1.4). Catalysed by glutamate dehydrogenase (NADP+): gdhA (QWT69_05005).
* CO2 => HCO3-. HCO3- + H+ <=> CO2 + H2O (R10092, EC 4.2.1.1). Catalysed by carbonic anhydrase: QWT69_12165; carbonic anhydrase: QWT69_10510, QWT69_13650.
* 2-Nitropropane => Nitrite. Ethylnitronate + Oxygen + Reduced FMN <=> Acetaldehyde + Nitrite + FMN + H2O (R00025, EC 1.13.12.16). Catalysed by nitronate monooxygenase: QWT69_15390.

## Other genes on the map
* QWT69_01650: MFS transporter [K02575]

Name of this pathway: Nitrogen metabolism - Sporosarcina oncorhynchi
KEGG pathway sow00910
Class: Metabolism > Energy metabolism
